Nutrient uptake > nitrogen assimilation > nitrate uptake system
Davidia involucrata, MapMan bin assignment (PLAZA 5.0)

Identifier: 25.1.2
Parent bin: Nutrient uptake > nitrogen assimilation
Child terms with annotated genes: Nutrient uptake > nitrogen assimilation > nitrate uptake system > nitrate transceptor (NRT1.1) (1); Nutrient uptake > nitrogen assimilation > nitrate uptake system > signalling factor (NRG2) (1); Nutrient uptake > nitrogen assimilation > nitrate uptake system > transcriptional repressor (NIGT) (2); Nutrient uptake > nitrogen assimilation > nitrate uptake system > nitrate-CPK-NLP signalling network (4); Nutrient uptake > nitrogen assimilation > nitrate uptake system > nitrate transporter (NRT2) (6); Nutrient uptake > nitrogen assimilation > nitrate uptake system > regulatory factor (NRT3) (3)

Nutrient uptake > nitrogen assimilation > nitrate uptake system > nitrate transceptor (NRT1.1) (1):
- Dinv39118

Nutrient uptake > nitrogen assimilation > nitrate uptake system > signalling factor (NRG2) (1):
- Dinv43618

Nutrient uptake > nitrogen assimilation > nitrate uptake system > transcriptional repressor (NIGT) (2):
Dinv21124 Dinv16502

Nutrient uptake > nitrogen assimilation > nitrate uptake system > nitrate-CPK-NLP signalling network (4):
- Dinv38653
- Dinv10486
- Dinv37495
- Dinv38810

Nutrient uptake > nitrogen assimilation > nitrate uptake system > nitrate transporter (NRT2) (6):
- Dinv34695
- Dinv15256
- Dinv24815
- Dinv35777
- Dinv33464
- Dinv34696

Nutrient uptake > nitrogen assimilation > nitrate uptake system > regulatory factor (NRT3) (3):
Dinv38519, Dinv20592, Dinv14735
